Mureine biosynthesis in Aureispira CCB-E

Genome GCF_031326345.1 (Bacteroidota); 10 of 11 orthologous groups present.

- MurA, UDP-N-acetylglucosamine enolpyruvyl transferase (COG0766; EC 2.5.1.7): QP953_RS26165 (WP_052596713.1, 440 aa)
  phosphoenolpyruvate + UDP-N-acetyl-alpha-D-glucosamine = UDP-N-acetyl-3-O-(1-carboxyvinyl)-alpha-D-glucosamine + phosphate
- MurB, UDP-N-acetylmuramate dehydrogenase (COG0812; 1.3.1.98): QP953_RS06270 (WP_309554321.1, 332 aa)
  UDP-N-acetyl-alpha-D-muramate + NADP(+) = UDP-N-acetyl-3-O-(1-carboxyvinyl)-alpha-D-glucosamine + NADPH + H(+)
- MurC, UDP-N-acetylmuramate-alanine ligase (COG0773; EC 6.3.2.8): QP953_RS23515 (WP_309553144.1, 452 aa), QP953_RS25950 (WP_309553378.1, 456 aa)
  UDP-N-acetyl-alpha-D-muramate + L-alanine + ATP = UDP-N-acetyl-alpha-D-muramoyl-L-alanine + ADP + phosphate + H(+)
- MurD, UDP-N-acetylmuramoylalanine-D-glutamate ligase (COG0771; EC 6.3.2.9): QP953_RS23525 (WP_309553145.1, 470 aa)
  UDP-N-acetyl-alpha-D-muramoyl-L-alanine + D-glutamate + ATP = UDP-N-acetyl-alpha-D-muramoyl-L-alanyl-D-glutamate + ADP + phosphate + H(+)
- MurE, UDP-N-acetylmuramyl tripeptide synthase (COG0769; EC 6.3.2.13): QP953_RS23535 (WP_309553146.1, 483 aa)
  UDP-N-acetyl-alpha-D-muramoyl-L-alanyl-D-glutamate + meso-2,6-diaminopimelate + ATP = UDP-N-acetyl-alpha-D-muramoyl-L-alanyl-gamma-D-glutamyl-meso-2,6-diaminopimelate + ADP + phosphate + H(+)
- MurF, UDP-N-acetylmuramyl pentapeptide synthase (COG0770; EC 6.3.2.10): QP953_RS10945 (WP_309555033.1, 815 aa), QP953_RS14555 (WP_309551514.1, 435 aa)
  UDP-N-acetyl-alpha-D-muramoyl-L-alanyl-gamma-D-glutamyl-L-lysine + D-alanyl-D-alanine + ATP = UDP-N-acetyl-alpha-D-muramoyl-L-alanyl-gamma-D-glutamyl-L-lysyl-D-alanyl-D-alanine + ADP + phosphate + H(+)
- Rfe, UDP-N-acetylmuramyl pentapeptide phosphotransferase/UDP-N-acetylglucosamine-1-phosphate transferase (COG0472; EC 2.7.8.13): QP953_RS02305 (WP_052597833.1, 351 aa), QP953_RS23530 (WP_052592988.1, 417 aa)
  UDP-N-acetyl-alpha-D-muramoyl-L-alanyl-gamma-D-glutamyl-L-lysyl-D-alanyl-D-alanine + di-trans,octa-cis-undecaprenyl phosphate = Mur2Ac(oyl-L-Ala-gamma-D-Glu-L-Lys-D-Ala-D-Ala)-di-trans,octa-cis-undecaprenyl diphosphate + UMP
- MurI, Glutamate racemase (COG0796; EC 5.1.1.3): QP953_RS24060 (WP_052592780.1, 250 aa)
  L-glutamate = D-glutamate
- DdlA, D-alanine-D-alanine ligase (COG1181; EC 6.3.2.4): QP953_RS03670 (WP_052593411.1, 329 aa), QP953_RS23970 (WP_309553189.1, 898 aa)
  2 D-alanine + ATP = D-alanyl-D-alanine + ADP + phosphate + H(+)
- Alr, Alanine racemase (COG0787; EC 5.1.1.1): QP953_RS10945 (WP_309555033.1, 815 aa)
  L-alanine = D-alanine
Not found in this genome: MurG (COG0707)
